Limonene and pinene degradation in unclassified Clostridiales 5 (metagenomic species pangenome msp_0303)
Subsystem of Gut microbiome atlas model msp_0303, a genome-scale metabolic model of unclassified Clostridiales 5 (metagenomic species pangenome msp_0303). It holds 3 reactions.
The model file names no subsystems; reactions are grouped by the subsystem or pathway that their identifiers have in BiGG, VMH, KEGG or MetaCyc, so a group may be only a fragment of its pathway.

1. cis-2-Methyl-5-isopropylhexa-2,5-dienoyl-CoA hydro-lyase, EC 4.2.1.17
   H2O + cis-2-Methyl-5-isopropylhexa-2,5-dienoyl-CoA <=> 3-Hydroxy-2,6-dimethyl-5-methylene-heptanoyl-CoA  (cytosol)

2. trans-2-Methyl-5-isopropylhexa-2,5-dienoyl-CoA hydro-lyase, EC 4.2.1.17
   H2O + trans-2-Methyl-5-isopropylhexa-2,5-dienoyl-CoA <=> 3-Hydroxy-2,6-dimethyl-5-methylene-heptanoyl-CoA  (cytosol)

3. 4-isopropenyl-7-methyloxepan-2-one lactonohydrolase, EC 3.1.1.83
   H2O + (4S,7R)-4-Isopropenyl-7-methyl-2-oxo-oxepanone => (3S)-6-Hydroxy-3-isopropenyl-heptanoate  (cytosol)